Pathway: Purine metabolism - Niveibacterium microcysteis
KEGG pathway niv00230
Organism: Niveibacterium microcysteis (Prokaryotes > Bacteria > Betaproteobacteria > Niveibacterium)
Projected from a reference pathway through KEGG orthologs, so not all of it need apply to this organism.
Class: Metabolism > Nucleotide metabolism

De novo purine biosynthesis, PRPP + glutamine => IMP (module M00048, complete in this genome):
1) 5-Phospho-alpha-D-ribose 1-diphosphate + L-Glutamine => 5-Phosphoribosylamine. 5-Phosphoribosylamine + Diphosphate + L-Glutamate <=> L-Glutamine + 5-Phospho-alpha-D-ribose 1-diphosphate + H2O (R01072, EC 2.4.2.14). Catalysed by amidophosphoribosyltransferase: purF (JY500_12920).
2) 5-Phosphoribosylamine => 5'-Phosphoribosylglycinamide. ATP + 5-Phosphoribosylamine + Glycine <=> ADP + Orthophosphate + 5'-Phosphoribosylglycinamide (R04144, EC 6.3.4.13). Catalysed by phosphoribosylamine---glycine ligase: purD (JY500_17470).
3) 5'-Phosphoribosylglycinamide => 5'-Phosphoribosyl-N-formylglycinamide. 10-Formyltetrahydrofolate + 5'-Phosphoribosylglycinamide <=> Tetrahydrofolate + 5'-Phosphoribosyl-N-formylglycinamide (R04325, EC 2.1.2.2). Catalysed by phosphoribosylglycinamide formyltransferase 1: JY500_08670. Alternatively: Formate + ATP + 5'-Phosphoribosylglycinamide <=> ADP + Orthophosphate + 5'-Phosphoribosyl-N-formylglycinamide (R06974, EC 6.3.1.21). Catalysed by phosphoribosylglycinamide formyltransferase 2: purT (JY500_07285).
4) 5'-Phosphoribosyl-N-formylglycinamide => 2-(Formamido)-N1-(5'-phosphoribosyl)acetamidine. ATP + 5'-Phosphoribosyl-N-formylglycinamide + L-Glutamine + H2O <=> ADP + Orthophosphate + 2-(Formamido)-N1-(5'-phosphoribosyl)acetamidine + L-Glutamate (R04463, EC 6.3.5.3). Catalysed by phosphoribosylformylglycinamidine synthase: purL (JY500_14750).
5) 2-(Formamido)-N1-(5'-phosphoribosyl)acetamidine => Aminoimidazole ribotide. ATP + 2-(Formamido)-N1-(5'-phosphoribosyl)acetamidine <=> ADP + Orthophosphate + Aminoimidazole ribotide (R04208, EC 6.3.3.1). Catalysed by phosphoribosylformylglycinamidine cyclo-ligase: JY500_09665.
6) Aminoimidazole ribotide => 5-Carboxyamino-1-(5-phospho-D-ribosyl)imidazole. ATP + Aminoimidazole ribotide + HCO3- <=> ADP + Orthophosphate + 5-Carboxyamino-1-(5-phospho-D-ribosyl)imidazole (R07404, EC 6.3.4.18). Catalysed by 5-(carboxyamino)imidazole ribonucleotide synthase: JY500_03615.
7) 5-Carboxyamino-1-(5-phospho-D-ribosyl)imidazole <=> 1-(5-Phospho-D-ribosyl)-5-amino-4-imidazolecarboxylate (R07405, EC 5.4.99.18). Catalysed by 5-(carboxyamino)imidazole ribonucleotide mutase: purE (JY500_03620).
8) 1-(5-Phospho-D-ribosyl)-5-amino-4-imidazolecarboxylate <=> 1-(5'-Phosphoribosyl)-5-amino-4-(N-succinocarboxamide)-imidazole. ATP + 1-(5-Phospho-D-ribosyl)-5-amino-4-imidazolecarboxylate + L-Aspartate <=> ADP + Orthophosphate + 1-(5'-Phosphoribosyl)-5-amino-4-(N-succinocarboxamide)-imidazole (R04591, EC 6.3.2.6). Catalysed by phosphoribosylaminoimidazole-succinocarboxamide synthase: JY500_16780.
9) 1-(5'-Phosphoribosyl)-5-amino-4-(N-succinocarboxamide)-imidazole <=> 1-(5'-Phosphoribosyl)-5-amino-4-imidazolecarboxamide. 1-(5'-Phosphoribosyl)-5-amino-4-(N-succinocarboxamide)-imidazole <=> Fumarate + 1-(5'-Phosphoribosyl)-5-amino-4-imidazolecarboxamide (R04559, EC 4.3.2.2). Catalysed by adenylosuccinate lyase: purB (JY500_04775).
10) 1-(5'-Phosphoribosyl)-5-amino-4-imidazolecarboxamide => 1-(5'-Phosphoribosyl)-5-formamido-4-imidazolecarboxamide. 10-Formyltetrahydrofolate + 1-(5'-Phosphoribosyl)-5-amino-4-imidazolecarboxamide <=> Tetrahydrofolate + 1-(5'-Phosphoribosyl)-5-formamido-4-imidazolecarboxamide (R04560, EC 2.1.2.3). Catalysed by phosphoribosylaminoimidazolecarboxamide formyltransferase / IMP cyclohydrolase: purH (JY500_17460).
11) 1-(5'-Phosphoribosyl)-5-formamido-4-imidazolecarboxamide <=> IMP. IMP + H2O <=> 1-(5'-Phosphoribosyl)-5-formamido-4-imidazolecarboxamide (R01127, EC 3.5.4.10). Catalysed by phosphoribosylaminoimidazolecarboxamide formyltransferase / IMP cyclohydrolase: purH.

Adenine ribonucleotide degradation, AMP => Urate (module M00958, complete in this genome):
1) AMP => IMP. Reaction R00181. No gene is listed for this step.
2) IMP => Inosine. IMP + H2O <=> Inosine + Orthophosphate (R01126, EC 3.1.3.5). Catalysed by 5'-nucleotidase: JY500_08385, JY500_11585; 5'/3'-nucleotidase: surE (JY500_08235).
3) From the substrate of step 1: AMP => Adenosine. AMP + H2O <=> Adenosine + Orthophosphate (R00183, EC 3.1.3.5). Catalysed by 5'-nucleotidase: JY500_08385, JY500_11585; 5'/3'-nucleotidase: surE.
4) Adenosine => Inosine. Adenosine + H2O <=> Inosine + Ammonia (R01560, EC 3.5.4.4). Catalysed by purine-nucleoside/S-methyl-5'-thioadenosine phosphorylase / adenosine deaminase: pgeF (JY500_13310).
5) Inosine <=> Hypoxanthine. Inosine + Orthophosphate <=> Hypoxanthine + alpha-D-Ribose 1-phosphate (R01863, EC 2.4.2.1). Catalysed by purine-nucleoside/S-methyl-5'-thioadenosine phosphorylase / adenosine deaminase: pgeF; purine/pyrimidine-nucleoside phosphorylase: JY500_07500.
6) Hypoxanthine => Xanthine. Hypoxanthine + NAD+ + H2O <=> Xanthine + NADH + H+ (R01768, EC 1.17.1.4). Catalysed by xanthine dehydrogenase small subunit: xdhA (JY500_10795); xanthine dehydrogenase large subunit: xdhB (JY500_10800).
7) Xanthine => Urate. Xanthine + NAD+ + H2O <=> Urate + NADH + H+ (R02103, EC 1.17.1.4). Catalysed by xanthine dehydrogenase small subunit: xdhA; xanthine dehydrogenase large subunit: xdhB.

Guanine ribonucleotide biosynthesis, IMP => GDP,GTP (module M00050, complete in this genome):
1) IMP => Xanthosine 5'-phosphate. IMP + NAD+ + H2O <=> Xanthosine 5'-phosphate + NADH + H+ (R01130, EC 1.1.1.205). Catalysed by IMP dehydrogenase: guaB (JY500_11315).
2) Xanthosine 5'-phosphate => GMP. ATP + Xanthosine 5'-phosphate + Ammonia <=> AMP + Diphosphate + GMP (R01230, EC 6.3.5.2). Catalysed by GMP synthase (glutamine-hydrolysing): guaA (JY500_11310). Alternatively: ATP + Xanthosine 5'-phosphate + L-Glutamine + H2O <=> AMP + Diphosphate + GMP + L-Glutamate (R01231, EC 6.3.5.2). Catalysed by GMP synthase (glutamine-hydrolysing): guaA.
3) GMP <=> GDP. ATP + GMP <=> ADP + GDP (R00332, EC 2.7.4.8). Catalysed by guanylate kinase: gmk (JY500_01565).
4) GDP <=> GTP. ATP + GDP <=> ADP + GTP (R00330, EC 2.7.4.6). Catalysed by nucleoside-diphosphate kinase: ndk (JY500_15615).

Adenine ribonucleotide biosynthesis, IMP => ADP,ATP (module M00049, complete in this genome):
1) IMP => N6-(1,2-Dicarboxyethyl)-AMP. GTP + IMP + L-Aspartate <=> GDP + Orthophosphate + N6-(1,2-Dicarboxyethyl)-AMP (R01135, EC 6.3.4.4). Catalysed by adenylosuccinate synthase: JY500_15540.
2) N6-(1,2-Dicarboxyethyl)-AMP => AMP. N6-(1,2-Dicarboxyethyl)-AMP <=> Fumarate + AMP (R01083, EC 4.3.2.2). Catalysed by adenylosuccinate lyase: purB.
3) AMP <=> ADP. ATP + AMP <=> 2 ADP (R00127, EC 2.7.4.3). Catalysed by adenylate kinase: adk (JY500_07435).
4) ADP <=> ATP. ATP + NDP <=> ADP + Nucleoside triphosphate (R00331, EC 2.7.4.6). Catalysed by nucleoside-diphosphate kinase: ndk.

Deoxyribonucleotide biosynthesis, ADP/GDP/CDP/UDP => dATP/dGTP/dCTP/dUTP (module M00053, complete in this genome):
1) ADP => dADP. dADP + Thioredoxin disulfide + H2O <=> Thioredoxin + ADP (R02017, EC 1.17.4.1). Catalysed by ribonucleoside-diphosphate reductase alpha chain: JY500_12550, JY500_16250; ribonucleoside-diphosphate reductase beta chain: JY500_16245.
2) dADP <=> dATP. ATP + dADP <=> ADP + dATP (R01137, EC 2.7.4.6). Catalysed by nucleoside-diphosphate kinase: ndk.
3) New starting compound: GDP => dGDP. dGDP + Thioredoxin disulfide + H2O <=> GDP + Thioredoxin (R02019, EC 1.17.4.1). Catalysed by ribonucleoside-diphosphate reductase alpha chain: JY500_12550, JY500_16250; ribonucleoside-diphosphate reductase beta chain: JY500_16245.
4) dGDP <=> dGTP. ATP + dGDP <=> ADP + dGTP (R01857, EC 2.7.4.6). Catalysed by nucleoside-diphosphate kinase: ndk.
5) New starting compound: CDP => dCDP. dCDP + Thioredoxin disulfide + H2O <=> Thioredoxin + CDP (R02024, EC 1.17.4.1). Catalysed by ribonucleoside-diphosphate reductase alpha chain: JY500_12550, JY500_16250; ribonucleoside-diphosphate reductase beta chain: JY500_16245.
6) dCDP => dCTP. ATP + dCDP <=> ADP + dCTP (R02326, EC 2.7.4.6). Catalysed by nucleoside-diphosphate kinase: ndk.
7) New starting compound: UDP => dUDP. dUDP + Thioredoxin disulfide + H2O <=> Thioredoxin + UDP (R02018, EC 1.17.4.1). Catalysed by ribonucleoside-diphosphate reductase alpha chain: JY500_12550, JY500_16250; ribonucleoside-diphosphate reductase beta chain: JY500_16245.
8) dUDP => dUTP. ATP + dUDP <=> ADP + dUTP (R02331, EC 2.7.4.6). Catalysed by nucleoside-diphosphate kinase: ndk.

Guanine ribonucleotide degradation, GMP => Urate (module M00959, complete in this genome):
1) GMP => Guanosine. GMP + H2O <=> Guanosine + Orthophosphate (R01227, EC 3.1.3.5). Catalysed by 5'-nucleotidase: JY500_08385, JY500_11585; 5'/3'-nucleotidase: surE.
2) Guanosine <=> Guanine. Guanosine + Orthophosphate <=> Guanine + alpha-D-Ribose 1-phosphate (R02147, EC 2.4.2.1). Catalysed by purine-nucleoside/S-methyl-5'-thioadenosine phosphorylase / adenosine deaminase: pgeF; purine/pyrimidine-nucleoside phosphorylase: JY500_07500.
3) Guanine => Xanthine. Guanine + H2O <=> Xanthine + Ammonia (R01676, EC 3.5.4.3). Catalysed by guanine deaminase: guaD (JY500_10830).
4) Xanthine => Urate. Reaction R02103 (xdhA, xdhB), as in step 7 of module M00958.

Purine degradation, xanthine => urea (module M00546, partly present):
1) Xanthine => Urate. Reaction R02103 (xdhA, xdhB), as in step 7 of module M00958.
2) Urate => 5-Hydroxyisourate. Reaction R02106 or R09514. No gene is listed for this step.
3) 5-Hydroxyisourate => 5-Hydroxy-2-oxo-4-ureido-2,5-dihydro-1H-imidazole-5-carboxylate. 5-Hydroxyisourate + H2O <=> 5-Hydroxy-2-oxo-4-ureido-2,5-dihydro-1H-imidazole-5-carboxylate (R06601, EC 3.5.2.17). Catalysed by 5-hydroxyisourate hydrolase: uraH (JY500_10910).
4) 5-Hydroxy-2-oxo-4-ureido-2,5-dihydro-1H-imidazole-5-carboxylate => (S)-Allantoin. 5-Hydroxy-2-oxo-4-ureido-2,5-dihydro-1H-imidazole-5-carboxylate <=> (S)-Allantoin + CO2 (R06604, EC 4.1.1.97). Catalysed by 2-oxo-4-hydroxy-4-carboxy-5-ureidoimidazoline decarboxylase: uraD (JY500_10905).
5) (S)-Allantoin <=> Allantoate. (S)-Allantoin + H2O <=> Allantoate (R02425, EC 3.5.2.5). Catalysed by allantoinase: puuE (JY500_10920).
6) Allantoate <=> Urea. Allantoate + H2O <=> (S)-Ureidoglycolate + Urea (R02422, EC 3.5.3.4). Catalysed by allantoicase: alc (JY500_10925).

Further reactions:
D-Ribose 5-phosphate => 5-Phospho-alpha-D-ribose 1-diphosphate. ATP + D-Ribose 5-phosphate <=> AMP + 5-Phospho-alpha-D-ribose 1-diphosphate (R01049, EC 2.7.6.1). Catalysed by ribose-phosphate pyrophosphokinase: JY500_03025.
1-(5'-Phosphoribosyl)-5-amino-4-imidazolecarboxamide <=> 5-Amino-4-imidazolecarboxyamide. 1-(5'-Phosphoribosyl)-5-amino-4-imidazolecarboxamide + Diphosphate <=> 5-Amino-4-imidazolecarboxyamide + 5-Phospho-alpha-D-ribose 1-diphosphate (R04378, EC 2.4.2.7). Catalysed by adenine phosphoribosyltransferase: JY500_18615.
Adenine => Hypoxanthine. Adenine + H2O <=> Hypoxanthine + Ammonia (R01244, EC 3.5.4.2). Catalysed by adenine deaminase: JY500_20560.
Hypoxanthine => IMP. IMP + Diphosphate <=> Hypoxanthine + 5-Phospho-alpha-D-ribose 1-diphosphate (R01132, EC 2.4.2.8). Catalysed by hypoxanthine phosphoribosyltransferase: JY500_18610.
dAMP <=> dADP. ATP + dAMP <=> ADP + dADP (R01547, EC 2.7.4.3). Catalysed by adenylate kinase: adk.
dAMP <=> Deoxyadenosine. dAMP + H2O <=> Deoxyadenosine + Orthophosphate (R02088, EC 3.1.3.5). Catalysed by 5'-nucleotidase: JY500_08385, JY500_11585; 5'/3'-nucleotidase: surE.
AMP <=> Adenine. AMP + Diphosphate <=> Adenine + 5-Phospho-alpha-D-ribose 1-diphosphate (R00190, EC 2.4.2.7). Catalysed by adenine phosphoribosyltransferase: JY500_18615.
Adenosine <=> AMP. ATP + Adenosine <=> ADP + AMP (R00185, EC 2.7.1.20). Catalysed by adenosine kinase: JY500_02960.
Adenosine <=> Adenine. Adenosine + Orthophosphate <=> Adenine + alpha-D-Ribose 1-phosphate (R01561, EC 2.4.2.1). Catalysed by purine-nucleoside/S-methyl-5'-thioadenosine phosphorylase / adenosine deaminase: pgeF; purine/pyrimidine-nucleoside phosphorylase: JY500_07500.
Xanthine => Xanthosine 5'-phosphate. Xanthosine 5'-phosphate + Diphosphate <=> Xanthine + 5-Phospho-alpha-D-ribose 1-diphosphate (R02142, EC 2.4.2.22, 2.4.2.8). Catalysed by hypoxanthine phosphoribosyltransferase: JY500_18610; xanthine phosphoribosyltransferase: xpt (JY500_05280).
Xanthosine 5'-phosphate => Xanthosine. Xanthosine 5'-phosphate + H2O <=> Xanthosine + Orthophosphate (R02719, EC 3.1.3.5). Catalysed by 5'-nucleotidase: JY500_08385, JY500_11585; 5'/3'-nucleotidase: surE.
Xanthosine <=> Xanthine. Xanthosine + Orthophosphate <=> Xanthine + alpha-D-Ribose 1-phosphate (R02297, EC 2.4.2.1). Catalysed by purine/pyrimidine-nucleoside phosphorylase: JY500_07500.
(S)-Ureidoglycolate <=> Urea + Glyoxylate. (S)-Ureidoglycolate <=> Glyoxylate + Urea (R00776, EC 4.3.2.3). Catalysed by ureidoglycolate lyase: JY500_10930.
Urea => HCO3- + Ammonia. Urea + 2 H2O <=> HCO3- + 2 Ammonia (R13420, EC 3.5.1.5). Catalysed by urease subunit alpha: ureC (JY500_02360); urease subunit beta: JY500_02365; urease subunit gamma: JY500_02380.
P1,P4-Bis(5'-adenosyl)tetraphosphate => ADP. P1,P4-Bis(5'-adenosyl)tetraphosphate + H2O <=> 2 ADP (R00125, EC 3.6.1.41). Catalysed by bis(5'-nucleosyl)-tetraphosphatase (symmetrical): JY500_17300.
ATP => 3',5'-Cyclic AMP. ATP <=> 3',5'-Cyclic AMP + Diphosphate (R00089, EC 4.6.1.1). Catalysed by adenylate cyclase: JY500_04470.
ATP => dATP. ATP + Formate <=> dATP + CO2 + H2O (R11634, EC 1.1.98.6). Catalysed by ribonucleoside-triphosphate reductase (formate): JY500_18365.
GMP => IMP. IMP + Ammonia + NADP+ <=> GMP + NADPH + H+ (R01134, EC 1.7.1.7). Catalysed by GMP reductase: JY500_10520.
Guanine => GMP. GMP + Diphosphate <=> Guanine + 5-Phospho-alpha-D-ribose 1-diphosphate (R01229, EC 2.4.2.22, 2.4.2.8). Catalysed by hypoxanthine phosphoribosyltransferase: JY500_18610; xanthine phosphoribosyltransferase: xpt.
dGTP => dGMP. dGTP + H2O <=> dGMP + Diphosphate (R01855, EC 3.6.1.-). Catalysed by XTP/dITP diphosphohydrolase: rdgB (JY500_01540).
dGMP <=> Deoxyguanosine. dGMP + H2O <=> Deoxyguanosine + Orthophosphate (R01968, EC 3.1.3.5). Catalysed by 5'-nucleotidase: JY500_08385, JY500_11585; 5'/3'-nucleotidase: surE.
dGMP <=> dGDP. ATP + dGMP <=> ADP + dGDP (R02090, EC 2.7.4.8). Catalysed by guanylate kinase: gmk.
N6-Succino-2-amino-2'-deoxyadenylate => dZMP. N6-Succino-2-amino-2'-deoxyadenylate <=> dZMP + Fumarate (R12851, EC 4.3.2.2). Catalysed by adenylosuccinate lyase: purB.
dZMP => dZDP. dZMP + ATP <=> dZDP + ADP (R12852, EC 2.7.4.8). Catalysed by guanylate kinase: gmk.
dZDP => dZTP. dZDP + ATP <=> dZTP + ADP (R12853, EC 2.7.4.6). Catalysed by nucleoside-diphosphate kinase: ndk.
dGTP => Deoxyguanosine. dGTP + H2O <=> Deoxyguanosine + Triphosphate (R01856, EC 3.1.5.1). Catalysed by dGTPase: JY500_20285.
GTP => Guanosine 3'-diphosphate 5'-triphosphate. ATP + GTP <=> AMP + Guanosine 3'-diphosphate 5'-triphosphate (R00429, EC 2.7.6.5). Catalysed by GTP pyrophosphokinase: JY500_11080; GTP diphosphokinase / guanosine-3',5'-bis(diphosphate) 3'-diphosphatase: JY500_01570; GTP pyrophosphokinase: JY500_08760.
Guanosine 3'-diphosphate 5'-triphosphate <=> Guanosine 3',5'-bis(diphosphate). Guanosine 3'-diphosphate 5'-triphosphate + H2O <=> Guanosine 3',5'-bis(diphosphate) + Orthophosphate (R03409, EC 3.6.1.11, 3.6.1.40). Catalysed by exopolyphosphatase / guanosine-5'-triphosphate,3'-diphosphate pyrophosphatase: ppx (JY500_11070).
Guanosine 3',5'-bis(diphosphate) <=> GDP. Guanosine 3',5'-bis(diphosphate) + H2O <=> GDP + Diphosphate (R00336, EC 3.1.7.2). Catalysed by GTP diphosphokinase / guanosine-3',5'-bis(diphosphate) 3'-diphosphatase: JY500_01570; guanosine-3',5'-bis(diphosphate) 3'-pyrophosphohydrolase: JY500_08745.
GTP => 3',5'-Cyclic GMP. GTP <=> 3',5'-Cyclic GMP + Diphosphate (R00434, EC 4.6.1.1). Catalysed by adenylate cyclase: JY500_04470.
GTP => dGTP. GTP + Formate <=> dGTP + CO2 + H2O (R11633, EC 1.1.98.6). Catalysed by ribonucleoside-triphosphate reductase (formate): JY500_18365.
IDP <=> ITP. ATP + IDP <=> ADP + ITP (R00722, EC 2.7.4.6). Catalysed by nucleoside-diphosphate kinase: ndk.
ITP => IMP. ITP + H2O <=> IMP + Diphosphate (R00720, EC 3.6.1.66). Catalysed by XTP/dITP diphosphohydrolase: rdgB.
ADP-ribose => D-Ribose 5-phosphate. ADP-ribose + H2O <=> AMP + D-Ribose 5-phosphate (R01054, EC 3.6.1.13, 3.6.1.-). Catalysed by ADP-ribose diphosphatase: JY500_12655.
alpha-D-Ribose 1-phosphate <=> D-Ribose 5-phosphate (R01057, EC 5.4.2.2). Catalysed by phosphoglucomutase: pgm (JY500_14255); phosphomannomutase / phosphoglucomutase: JY500_14550.
XTP => Xanthosine 5'-phosphate. XTP + H2O <=> Xanthosine 5'-phosphate + Diphosphate (R02720, EC 3.6.1.66). Catalysed by XTP/dITP diphosphohydrolase: rdgB.
dIDP <=> dITP. ATP + dIDP <=> ADP + dITP (R03530, EC 2.7.4.6). Catalysed by nucleoside-diphosphate kinase: ndk.
dITP => 2'-Deoxyinosine 5'-phosphate. dITP + H2O <=> 2'-Deoxyinosine 5'-phosphate + Diphosphate (R03531, EC 3.6.1.66). Catalysed by XTP/dITP diphosphohydrolase: rdgB.
2',3'-Cyclic AMP => 3'-AMP. 2',3'-Cyclic AMP + H2O <=> 3'-AMP (R03537, EC 3.1.4.16). Catalysed by 2',3'-cyclic-nucleotide 2'-phosphodiesterase / 3'-nucleotidase: JY500_05185.
3'-AMP => Adenosine. 3'-AMP + H2O <=> Adenosine + Orthophosphate (R01562, EC 3.1.3.6). Catalysed by 2',3'-cyclic-nucleotide 2'-phosphodiesterase / 3'-nucleotidase: JY500_05185; 5'/3'-nucleotidase: surE.
2',3'-Cyclic GMP => Guanosine 3'-phosphate. 2',3'-Cyclic GMP + H2O <=> Guanosine 3'-phosphate (R05135, EC 3.1.4.16). Catalysed by 2',3'-cyclic-nucleotide 2'-phosphodiesterase / 3'-nucleotidase: JY500_05185.
Guanosine 3'-phosphate => Guanosine. Guanosine 3'-phosphate + H2O <=> Guanosine + Orthophosphate (R02148, EC 3.1.3.6). Catalysed by 2',3'-cyclic-nucleotide 2'-phosphodiesterase / 3'-nucleotidase: JY500_05185; 5'/3'-nucleotidase: surE.
Sulfate => Adenylyl sulfate. ATP + Sulfate <=> Diphosphate + Adenylyl sulfate (R00529, EC 2.7.7.4). Catalysed by sulfate adenylyltransferase subunit 1: JY500_17065; sulfate adenylyltransferase subunit 2: cysD (JY500_17060).

Compounds on the reference map, across all species:
ATP; ADP; CO2; Ammonia; AMP; GDP; Glycine; DNA; GTP; RNA; Glyoxylate; 3'-Phosphoadenylyl sulfate; Adenosine 3',5'-bisphosphate; Sulfate; L-Glutamine; ITP; Urea; IDP; D-Ribose 5-phosphate; 5-Phospho-alpha-D-ribose 1-diphosphate; IMP; dATP; GMP; Adenine; Carbamoyl phosphate; dADP; Oxalate; Adenosine; Adenylyl sulfate; Guanine; Hypoxanthine; dGTP; HCO3-; Inosine; ADP-ribose; Deoxyguanosine; dAMP; dGDP; dGMP; Urate; Xanthine; Guanosine; Allantoate; Deoxyadenosine; 3',5'-Cyclic AMP; (S)-Ureidoglycolate; alpha-D-Ribose 1-phosphate; Xanthosine 5'-phosphate; XTP; Oxalureate; 3',5'-Cyclic GMP; Guanosine 3',5'-bis(diphosphate); P1,P4-Bis(5'-adenosyl)tetraphosphate; P1,P4-Bis(5'-guanosyl) tetraphosphate; dIDP; dITP; 3'-AMP; Oxamate; Xanthosine; (S)-Ureidoglycine; (R)(-)-Allantoin; (S)-Allantoin; 2',3'-Cyclic AMP; N-Formiminoglycine; 5-Phosphoribosylamine; Aminoimidazole ribotide; Adenosine tetraphosphate; Inosine 5'-tetraphosphate; N6-(1,2-Dicarboxyethyl)-AMP; 5'-Phosphoribosylglycinamide; 5-Amino-4-imidazolecarboxyamide; 5'-Phosphoribosyl-N-formylglycinamide; P1,P4-Bis(5'-xanthosyl) tetraphosphate; Guanosine 3'-diphosphate 5'-triphosphate; 2-(Formamido)-N1-(5'-phosphoribosyl)acetamidine; 1-(5'-Phosphoribosyl)-5-amino-4-imidazolecarboxamide; 1-(5'-Phosphoribosyl)-5-formamido-4-imidazolecarboxamide; 1-(5-Phospho-D-ribosyl)-5-amino-4-imidazolecarboxylate; 1-(5'-Phosphoribosyl)-5-amino-4-(N-succinocarboxamide)-imidazole; 5-Aminoimidazole; Deoxyinosine; Urate-3-ribonucleoside; 5-Ureido-4-imidazole carboxylate; 5-Amino-4-imidazole carboxylate; Acetyl adenylate; Guanosine 3'-phosphate; 2',3'-Cyclic GMP; Imidazolone; 2'-Deoxyinosine 5'-phosphate; P1,P3-Bis(5'-adenosyl) triphosphate; 5'-Benzoylphosphoadenosine; 5'-Butyrylphosphoinosine; 5-Hydroxyisourate; 5-Hydroxy-2-oxo-4-ureido-2,5-dihydro-1H-imidazole-5-carboxylate; 5-Carboxyamino-1-(5-phospho-D-ribosyl)imidazole; N6-Succino-2-amino-2'-deoxyadenylate; dZMP; dZDP; dZTP; 8-Hydroxyadenine; 2,8-Dihydroxyadenine

Modules complete in this genome:
De novo purine biosynthesis, PRPP + glutamine => IMP (M00048)
Adenine ribonucleotide biosynthesis, IMP => ADP,ATP (M00049)
Guanine ribonucleotide biosynthesis, IMP => GDP,GTP (M00050)
Deoxyribonucleotide biosynthesis, ADP/GDP/CDP/UDP => dATP/dGTP/dCTP/dUTP (M00053)
PRPP biosynthesis, ribose-5P => PRPP (M00005)
Guanine ribonucleotide degradation, GMP => Urate (M00959)
Adenine ribonucleotide degradation, AMP => Urate (M00958)

Related pathways:
Pentose phosphate pathway; Arginine biosynthesis; Alanine, aspartate and glutamate metabolism; Glycine, serine and threonine metabolism; Histidine metabolism; Glyoxylate and dicarboxylate metabolism; Thiamine metabolism; Riboflavin metabolism; Folate biosynthesis
